A KEGG organism pathway
Organism: Sorghum bicolor (sorghum) (Eukaryotes > Plants > Monocots > Grass family)
The steps and any description are KEGG's general ones. This genome's genes are matched to them by orthology.

## Interactions and regulation (reference wiring, genes placed by orthology)
* Key: -> activation, -| inhibition, => induced expression, =| repressed expression, --- binding, -+- dissociation, ..> indirect effect, -/- lost interaction, ... state change.
* 8082662 [NCBP1] --- 8059673 [NCBP2]; 8077469 [UPF1]
* 8070039 [NUDT21]/8076486 [NUDT21] --- 8055363 [CPSF6_7]/8067028 [CPSF6_7]
* 8082954 [CLP1] --- 8061689 [PCF11]/8071118 [PCF11]
* the complex of 8061396 [CPSF3] + 8079657 [CPSF2] + 8069416 [CPSF1] + 8055285 [CPSF4]/8083208 [CPSF4] --- the complex of 8077357 [PFS2] + 8060458 [WDR82]/8061091 [WDR82]/8081603 [WDR82] + 110434642 [PPP1C] group (110434642 [PPP1C], 8059235 [PPP1C], 8069536 [PPP1C], 8075330 [PPP1C], 8076142 [PPP1C], 8078397 [PPP1C], 8084952 [PPP1C]) + 8076270 [SSU72]
* 8063103 [SYMPK]/8073942 [SYMPK]/8077525 [SYMPK] --- the complex of 110430976 [CSTF1] + 8057405 [CSTF2]/8065461 [CSTF2]/8072756 [CSTF2] + 8066574 [CSTF3]
* 110433925 [MSI] group (110433925 [MSI], 110436984 [MSI], 8063665 [MSI], 8075077 [MSI], 8078964 [MSI], 8079156 [MSI], 8084186 [MSI], 8084305 [MSI]) --- 110432373 [PABPC] group (110432373 [PABPC], 8075901 [PABPC], 8076483 [PABPC], 8079325 [PABPC], 8081490 [PABPC])
* 8055826 [ETF1]/8058380 [ETF1]/8062938 [ETF1] --- the complex of 8077469 [UPF1] + 8074783 [UPF2] + 8080328 [UPF3]
* the complex of 8077469 [UPF1] + 8074783 [UPF2] + 8080328 [UPF3] --- 8069429 [ERF3]/8081781 [ERF3]
* 8069429 [ERF3]/8081781 [ERF3] --- 110432373 [PABPC] group
* 8060503 [SMG1] --- 110437138 [PPP2C] group (110437138 [PPP2C], 8059832 [PPP2C], 8062264 [PPP2C], 8065034 [PPP2C], 8073551 [PPP2C], 110431226 [PPP2R1], 110431277 [PPP2R1], 110434866 [PPP2R2], 8061986 [PPP2R2], 8072473 [PPP2R2], 8082494 [PPP2R2], 8067423 [PPP2R3], 8069499 [PPP2R3], 8079450 [PPP2R3], 110430817 [PPP2R5], 8054985 [PPP2R5], 8060164 [PPP2R5], 8060891 [PPP2R5], 8061878 [PPP2R5], 8063560 [PPP2R5], 8072718 [PPP2R5], 8074049 [PPP2R5], 8078786 [PPP2R5], 8084609 [PPP2R5]); 110432804 [SMG7]
* 8060503 [SMG1] -> 8077469 [UPF1] (phosphorylation, binding/association)
* 110432804 [SMG7] --- 8077469 [UPF1]
* 8071103 [HBS1]/8085873 [HBS1] --- 110436527 [PELO]

## Genes
* 8082662: LOW QUALITY PROTEIN: nuclear cap-binding protein subunit 1 [K12882]
* 8059673: nuclear cap-binding protein subunit 2 [K12883]
* 8080328: regulator of nonsense transcripts UPF3 isoform X1 [K14328]
* 8061422: RNA-binding protein 8A [K12876]
* 8069545: RNA-binding protein 8A [K12876]
* 8071298: uncharacterized RNA-binding protein C23A1.09 [K12876]
* 8063753: protein mago nashi homolog [K12877]
* 8064355: protein mago nashi homolog [K12877]
* 8084458: DEAD-box ATP-dependent RNA helicase 2 [K13025; EC 5.6.2.7]
* 8055038: histone deacetylase complex subunit SAP18 [K14324]
* 8063414: pinin [K13114]
* 110431408: formin-like protein 5 [K12875]
* 8077388: serine/arginine-rich splicing factor SR45 [K14325]
* 8061518: THO complex subunit 4D [K12881]
* 8069134: THO complex subunit 4B isoform X1 [K12881]
* 8075639: THO complex subunit 4D [K12881]
* 8084918: THO complex subunit 4A [K12881]
* 8155439: uncharacterized protein LOC8155439 [K12881]
* 8085458: DEAD-box ATP-dependent RNA helicase 38 [K18655; EC 5.6.2.7]
* 8061421: protein GLE1 [K18723]
* 110430204: DEAD-box ATP-dependent RNA helicase 15-like [K12812; EC 5.6.2.7]
* 110433915: DEAD-box ATP-dependent RNA helicase 15 [K12812; EC 5.6.2.7]
* 110431782: partner of Y14 and mago isoform X1 [K14294]
* 110436881: serine/arginine repetitive matrix protein 1 isoform X1 [K13171]
* 8071691: mRNA-capping enzyme isoform X2 [K13917; EC 2.7.7.50, 3.6.1.74]
* 8062919: mRNA cap guanine-N7 methyltransferase 1 [K00565; EC 2.1.1.56]
* 8069685: mRNA cap guanine-N7 methyltransferase 1 [K00565; EC 2.1.1.56]
* 8082859: mRNA cap guanine-N7 methyltransferase 2 [K00565; EC 2.1.1.56]
* 8075105: transcription initiation factor TFIID subunit 15b [K13098]
* 110434511: polyadenylate-binding protein 2-like isoform X1 [K14396]
* 8058063: polyadenylate-binding protein 1 isoform X1 [K14396]
* 8065487: polyadenylate-binding protein 2 [K14396]
* 8070039: pre-mRNA cleavage factor Im 25 kDa subunit 1 [K14397]
* 8076486: pre-mRNA cleavage factor Im 25 kDa subunit 2 [K14397]
* 8055363: uncharacterized protein LOC8055363 [K14398]
* 8067028: cleavage and polyadenylation specificity factor subunit 6 [K14398]
* 8056755: nuclear poly(A) polymerase 1 [K14376; EC 2.7.7.19]
* 8060457: nuclear poly(A) polymerase 4 [K14376; EC 2.7.7.19]
* 8061974: nuclear poly(A) polymerase 4 isoform X1 [K14376; EC 2.7.7.19]
* 8074472: nuclear poly(A) polymerase 3 [K14376; EC 2.7.7.19]
* 8081062: nuclear poly(A) polymerase 3 [K14376; EC 2.7.7.19]
* 8085547: nuclear poly(A) polymerase 4 [K14376; EC 2.7.7.19]
* 8082954: protein CLP1 homolog [K14399; EC 2.7.1.78]
* 8061689: uncharacterized protein LOC8061689 [K14400]
* 8071118: uncharacterized protein LOC8071118 [K14400]
* 8069416: probable cleavage and polyadenylation specificity factor subunit 1 isoform X4 [K14401]
* 8079657: cleavage and polyadenylation specificity factor subunit 2 isoform X1 [K14402]
* 8061396: cleavage and polyadenylation specificity factor subunit 3-I [K14403; EC 3.1.27.-]
* 8055285: uncharacterized protein LOC8055285 [K14404]
* 8083208: zinc finger CCCH domain-containing protein 45 [K14404]
* 8077357: flowering time control protein FY [K15542]
* 8060458: protein ANTHESIS POMOTING FACTOR 1 [K14962]
* 8061091: protein ANTHESIS POMOTING FACTOR 1 [K14962]
* 8081603: protein ANTHESIS POMOTING FACTOR 1 [K14962]
* 110434642: serine/threonine-protein phosphatase PP1 isoform X1 [K06269; EC 3.1.3.16]
* 8059235: serine/threonine-protein phosphatase PP1 [K06269; EC 3.1.3.16]
* 8069536: serine/threonine-protein phosphatase PP1 [K06269; EC 3.1.3.16]
* 8075330: serine/threonine-protein phosphatase PP1 [K06269; EC 3.1.3.16]
* 8076142: serine/threonine-protein phosphatase PP1 [K06269; EC 3.1.3.16]
* 8078397: serine/threonine-protein phosphatase PP1 isozyme 2 [K06269; EC 3.1.3.16]
* 8084952: LOW QUALITY PROTEIN: serine/threonine-protein phosphatase PP1 [K06269; EC 3.1.3.16]
* 8076270: RNA polymerase II subunit A C-terminal domain phosphatase SSU72 isoform X1 [K15544; EC 3.1.3.16]
* 110430976: cleavage stimulation factor subunit 50 [K14406]
* 8057405: cleavage stimulating factor 64 [K14407]
* 8065461: cleavage stimulating factor 64 [K14407]
* 8072756: cleavage stimulating factor 64 isoform X1 [K14407]
* 8066574: cleavage stimulation factor subunit 77 [K14408]
* 8063103: uncharacterized protein LOC8063103 [K06100]
* 8073942: uncharacterized protein LOC8073942 isoform X1 [K06100]
* 8077525: uncharacterized protein LOC8077525 isoform X1 [K06100]
* 110433925: RNA-binding protein Musashi homolog 2 [K14411]
* 110436984: heterogeneous nuclear ribonucleoprotein 1-like [K14411]
* 8063665: heterogeneous nuclear ribonucleoprotein 1 [K14411]
* 8075077: heterogeneous nuclear ribonucleoprotein 1 [K14411]
* 8078964: heterogeneous nuclear ribonucleoprotein 1 [K14411]
* 8079156: heterogeneous nuclear ribonucleoprotein A1-like 2 [K14411]
* 8084186: heterogeneous nuclear ribonucleoprotein 1 isoform X1 [K14411]
* 8084305: heterogeneous nuclear ribonucleoprotein 1 [K14411]
* 110432373: polyadenylate-binding protein 2-like [K13126]
* 8075901: polyadenylate-binding protein 2 [K13126]
* 8076483: multiple RNA-binding domain-containing protein 1 [K13126]
* 8079325: polyadenylate-binding protein 3 [K13126]
* 8081490: polyadenylate-binding protein 4-like [K13126]
* 8055826: eukaryotic peptide chain release factor subunit 1-2 [K03265]
* 8058380: eukaryotic peptide chain release factor subunit 1-3 [K03265]
* 8062938: eukaryotic peptide chain release factor subunit 1-3 [K03265]
* 8069429: eukaryotic peptide chain release factor GTP-binding subunit ERF3A [K03267]
* 8081781: LOW QUALITY PROTEIN: eukaryotic peptide chain release factor GTP-binding subunit ERF3A [K03267]
* 8077469: regulator of nonsense transcripts 1 homolog isoform X2 [K14326; EC 5.6.2.5, 5.6.2.3]
* 8074783: regulator of nonsense transcripts UPF2 isoform X1 [K14327]
* 8060503: serine/threonine-protein kinase SMG1 [K08873; EC 2.7.11.1]
* 110432804: protein SMG7 isoform X1 [K14409]
* 110437138: serine/threonine-protein phosphatase PP2A-2 catalytic subunit [K04382; EC 3.1.3.16]
* 8059832: serine/threonine-protein phosphatase PP2A-4 catalytic subunit isoform X1 [K04382; EC 3.1.3.16]
* 8062264: putative serine/threonine-protein phosphatase PP2A-4 catalytic subunit [K04382; EC 3.1.3.16]
* 8065034: serine/threonine-protein phosphatase PP2A-1 catalytic subunit [K04382; EC 3.1.3.16]
* 8073551: serine/threonine-protein phosphatase PP2A-1 catalytic subunit [K04382; EC 3.1.3.16]
* 110431226: serine/threonine-protein phosphatase 2A 65 kDa regulatory subunit A beta isoform-like [K03456]
* 110431277: serine/threonine-protein phosphatase 2A 65 kDa regulatory subunit A beta isoform isoform X1 [K03456]
* 110434866: serine/threonine protein phosphatase 2A 55 kDa regulatory subunit B beta isoform isoform X1 [K04354]
* 8061986: serine/threonine protein phosphatase 2A 55 kDa regulatory subunit B alpha isoform isoform X1 [K04354]
* 8072473: serine/threonine protein phosphatase 2A 55 kDa regulatory subunit B beta isoform isoform X1 [K04354]
* 8082494: serine/threonine protein phosphatase 2A 55 kDa regulatory subunit B beta isoform isoform X1 [K04354]
* 8067423: probable serine/threonine protein phosphatase 2A regulatory subunit B''delta [K11583]
* 8069499: probable serine/threonine-protein phosphatase 2A regulatory subunit B'' subunit TON2 [K11583]
* 8079450: serine/threonine protein phosphatase 2A regulatory subunit B''beta isoform X1 [K11583]
* 110430817: serine/threonine protein phosphatase 2A 57 kDa regulatory subunit B' alpha isoform-like isoform X1 [K11584]
* 8054985: serine/threonine protein phosphatase 2A 57 kDa regulatory subunit B' alpha isoform [K11584]
* 8060164: serine/threonine protein phosphatase 2A 57 kDa regulatory subunit B' theta isoform [K11584]
* 8060891: serine/threonine protein phosphatase 2A 57 kDa regulatory subunit B' theta isoform [K11584]
* 8061878: serine/threonine protein phosphatase 2A 57 kDa regulatory subunit B' kappa isoform [K11584]
* 8063560: serine/threonine protein phosphatase 2A 57 kDa regulatory subunit B' kappa isoform [K11584]
* 8072718: serine/threonine protein phosphatase 2A 57 kDa regulatory subunit B' kappa isoform [K11584]
* 8074049: serine/threonine protein phosphatase 2A 57 kDa regulatory subunit B' theta isoform isoform X2 [K11584]
* 8078786: serine/threonine protein phosphatase 2A 57 kDa regulatory subunit B' kappa isoform [K11584]
* 8084609: serine/threonine protein phosphatase 2A 57 kDa regulatory subunit B' theta isoform [K11584]
* 8071103: HBS1-like protein isoform X1 [K14416]
* 8085873: HBS1-like protein isoform X1 [K14416]
* 110436527: protein PELOTA 1 [K06965]
* 8063470: 30S ribosomal protein 2, chloroplastic [K28431]

The pathway described above: mRNA surveillance pathway - Sorghum bicolor (sorghum)
KEGG pathway sbi03015
Class: Genetic Information Processing > Translation

The mRNA surveillance pathway is a quality control mechanism that detects and degrades abnormal mRNAs. These pathways include nonsense-mediated mRNA decay (NMD), nonstop mRNA decay (NSD), and no-go decay (NGD). NMD is a mechanism that eliminates mRNAs containing premature translation-termination codons (PTCs). In vertebrates, PTCs trigger efficient NMD when located upstream of an exon junction complex (EJC). Upf3, together with Upf1 and Upf2, may signal the presence of the PTC to the 5'end of the transcript, resulting in decapping and rapid exonucleolytic digestion of the mRNA. In the NSD pathway, which targets mRNAs lacking termination codons, the ribosome is believed to translate through the 3' untranslated region and stall at the end of the poly(A) tail. NSD involves an eRF3-like protein, Ski7p, which is hypothesized to bind the empty A site of the ribosome and recruit the exosome to degrade the mRNA from the 3' end. NGD targets mRNAs with stalls in translation elongation for endonucleolytic cleavage in a process involving the Dom34 and Hbs1 proteins.
